Organism: Arabidopsis halleri
Source: AhalleriCyc enzyme list, placed on PMN pathways by enzyme name (computationally predicted pathway/genome database)

Reaction steps:
1. geranylgeranyl diphosphate + NADPH + H+ => dihydrogeranylgeranyl diphosphate + NADP+ (EC 1.3.1)
   enzyme: geranylgeranyl diphosphate reductase, encoded by Ah2G25870
2. dihydrogeranylgeranyl diphosphate + NADPH + H+ => tetrahydrogeranylgeranyl diphosphate + NADP+ (EC 1.3.1)
   no enzyme is linked to this step in the database
3. tetrahydrogeranylgeranyl diphosphate + NADPH + H+ => phytyl diphosphate + NADP+ (EC 1.3.1)
   no enzyme is linked to this step in the database

Genes (1): Ah2G25870

This is the pathway phytyl diphosphate biosynthesis

Identifier: PWY-5063
Synonyms: phytyl pyrophosphate biosynthesis; phytyl-PP biosynthesis
Pathway class: Phytyl Diphosphate Biosynthesis
Part of: superpathway of phylloquinol biosynthesis
Linked pathways: phytyl diphosphate -> chlorophyll a biosynthesis I -> vitamin E biosynthesis (tocopherols) -> phylloquinol biosynthesis
Evidence in the reference record: author statement, computational
References: PMID 15568974

Summary (from the reference record of this pathway):
General information: The phytyl chain is an essential component in the structure of the diverse group of prenyllipids such as chlorophylls, tocopherols and phylloquinone [PMID 9492312]. The phytyl chain allows for the insertion of those compounds into the hydrophobic core of membranes such as the plastid membrane of chloroplasts and etioplasts. Two date, in the case of the formation of chlorophylls, two pathways of prenylation have been considered: a) the first concerns the prenylation of chlorophyllide a with geranylgeranyl diphosphate (GGPP) to form geranylgeranyl-chlorophyllide a, this latter being then converted through several successive steps of reduction to form chlorophyll a (see chlorophyll a biosynthesis II), and b) the second first converts geranylgeranyl diphosphate to phytyl diphosphate (phyPP, this pathway), this latter compound being prenylated to chlorophyllide a to form chlorophyll a. The former route was detected in plant etioplasts [PMID 7408876], whilst the second was reported in chloroplasts (where tocopherol [PMID 7447462] and phylloquinone [PMID 7274213] also appear to be using route of prenylation using preformed phyPP). Enzyme information: In Arabidopsis thaliana a multifunctional enzyme was shown to be able to catalyze the multiple reduction steps in both routes: GGPP to phyPP as well as GG-chlorophyllide a to chlorophyll a [PMID 9492312].
